7,8-dihydroneopterin triphosphate biosynthesis in Knoellia subterranea KCTC 19937

Class: Cofactor biosynthesis. Proteins placed by automatic annotation (unreviewed entries).

Sub-pathway: 7,8-dihydroneopterin triphosphate from GTP
Step 1 of 1: GTP cyclohydrolase I (EC 3.5.4.16). Genes: folE (N803_10315, A0A0A0JN15)
  GTP + H2O = 7,8-dihydroneopterin 3'-triphosphate + formate + H(+) [RHEA:17473]
